Calmodulin(123) (Calmodulin, CALM, UniProt Q2KJE6)

Organism: Bos taurus
Cofactors: Calcium

Function
Calmodulin mediates the control of a large number of enzymes, ion channels, aquaporins and other proteins by Ca(2+). Among the enzymes to be stimulated by the calmodulin-Ca(2+) complex are a number of protein kinases and phosphatases. Together with CCP110 and centrin, is involved in a genetic pathway that regulates the centrosome cycle and progression through cytokinesis (By similarity).

Regulation
Calcium activates (+) Calmodulin(123)
Calmodulin(123) activates (+) protein phosphatase 3